Organism: Vibrio qinghaiensis. Proteins placed by automatic annotation (unreviewed entries).

Sub-pathway: dTMP from thymine
Step 1 of 2: thymidine phosphorylase (EC 2.4.2.4); pyrimidine-nucleoside phosphorylase (EC 2.4.2.2). Genes: deoA (CCZ37_10275, A0A223MZG4)
  thymidine + phosphate = 2-deoxy-alpha-D-ribose 1-phosphate + thymine [RHEA:16037]

Pathway: dTMP biosynthesis via salvage pathway (pyrimidine metabolism) in Vibrio qinghaiensis.
